L-phenylalanine biosynthesis in Vreelandella aquamarina

Class: Amino-acid biosynthesis. Proteins placed by automatic annotation (unreviewed entries).

Sub-pathway: phenylpyruvate from prephenate
Step 1 of 1: prephenate dehydratase (EC 4.2.1.51); chorismate mutase (EC 5.4.99.5). Genes: HMEPL2_04210 (A0A0D7V142)
  prephenate + H(+) = 3-phenylpyruvate + CO2 + H2O [RHEA:21648]
  chorismate = prephenate [RHEA:13897]
